# One carbon pool by folate - Alcaligenes parafaecalis HL2
KEGG pathway apar00670
Organism: Alcaligenes parafaecalis HL2 (Prokaryotes > Bacteria > Betaproteobacteria > Burkholderiales)
The steps and any description are KEGG's general ones. This genome's genes are matched to them by orthology.
Only part of this genome's gene assignments is listed here.
Class: Metabolism > Metabolism of cofactors and vitamins

Reactions:
L-Methionine => S-Adenosyl-L-methionine. Orthophosphate + Diphosphate + S-Adenosyl-L-methionine <=> ATP + L-Methionine + H2O (R00177, EC 2.5.1.6). Catalysed by S-adenosylmethionine synthetase: metK (AB1Z35_14890).
10-Formyltetrahydrofolate => Tetrahydrofolate. 10-Formyltetrahydrofolate + H2O <=> Formate + Tetrahydrofolate (R00944, EC 3.5.1.10). Catalysed by formyltetrahydrofolate deformylase: purU (AB1Z35_16500).

Other genes on the map:
lpdA (AB1Z35_17995): dihydrolipoyl dehydrogenase [K00382; EC 1.8.1.4]
